Organism: Acinetobacter bouvetii DSM 14964 = CIP 107468. Proteins placed by automatic annotation (unreviewed entries).

Sub-pathway: adenosylcobalamin from cob(II)yrinate a,c-diamide
Step 2 of 7: corrinoid adenosyltransferase (EC 2.5.1.17). Genes: F941_02874 (N9C898)
  2 cob(II)alamin + reduced [electron-transfer flavoprotein] + 2 ATP = 2 adenosylcob(III)alamin + 2 triphosphate + oxidized [electron-transfer flavoprotein] + 3 H(+) [RHEA:28671]
  2 cob(II)yrinate a,c diamide + reduced [electron-transfer flavoprotein] + 2 ATP = 2 adenosylcob(III)yrinate a,c-diamide + 2 triphosphate + oxidized [electron-transfer flavoprotein] + 3 H(+) [RHEA:11528]
Step 5 of 7: adenosylcobinamide-phosphate guanylyltransferase (EC 2.7.7.62); adenosylcobinamide kinase (EC 2.7.1.156). Genes: F941_01452 (N9CA38)
  adenosylcob(III)inamide phosphate + GTP + H(+) = adenosylcob(III)inamide-GDP + diphosphate [RHEA:22712]
  adenosylcob(III)inamide + GTP = adenosylcob(III)inamide phosphate + GDP + H(+) [RHEA:15765]
  adenosylcob(III)inamide + ATP = adenosylcob(III)inamide phosphate + ADP + H(+) [RHEA:15769]
Step 7 of 7: adenosylcobinamide-GDP ribazoletransferase (EC 2.7.8.26). Genes: cobS (F941_01455, N9DPR5)
  alpha-ribazole 5'-phosphate + adenosylcob(III)inamide-GDP = adenosylcob(III)alamin 5'-phosphate + GMP + H(+) [RHEA:23560]
  alpha-ribazole + adenosylcob(III)inamide-GDP = adenosylcob(III)alamin + GMP + H(+) [RHEA:16049]

Sub-pathway: precorrin-2 from uroporphyrinogen III
Step 1 of 1: uroporphyrinogen-III C-methyltransferase (EC 2.1.1.107); precorrin-2 dehydrogenase (EC 1.3.1.76); sirohydrochlorin ferrochelatase (EC 4.99.1.4). Genes: cysG (F941_02347, N9DNX2)
  uroporphyrinogen III + 2 S-adenosyl-L-methionine = precorrin-2 + 2 S-adenosyl-L-homocysteine + H(+) [RHEA:32459]
  precorrin-2 + NAD(+) = sirohydrochlorin + NADH + 2 H(+) [RHEA:15613]
  siroheme + 2 H(+) = sirohydrochlorin + Fe(2+) [RHEA:24360]

Pathway: adenosylcobalamin biosynthesis (cofactor biosynthesis) in Acinetobacter bouvetii DSM 14964 = CIP 107468.
